Organism: Actinidia chinensis
Source: MapMan bin assignment (PLAZA 5.0)

Protein (2):
Actinidia39446, Actinidia07573

TON1-TRM-PP2A (TTP) band formation complex (24):
Actinidia01943, Actinidia02551, Actinidia04108, Actinidia04816, Actinidia05838, Actinidia06850, Actinidia13840, Actinidia14869, Actinidia16134, Actinidia16261, Actinidia16634, Actinidia16635, Actinidia17589, Actinidia18984, Actinidia19845, Actinidia26255, Actinidia29191, Actinidia30426, Actinidia31718, Actinidia35042, Actinidia36250, Actinidia39358, Actinidia39822, Actinidia40243

Mitosis division plane protein (2):
Actinidia28666, Actinidia24643

Orientation regulator (2):
Actinidia09497, Actinidia37570

Orientation-stabilizing factor (1):
Actinidia19621

Motor protein (4):
Actinidia05129, Actinidia09957, Actinidia10702, Actinidia35312

MapMan bin: Cell cycle organisation > cytokinesis > preprophase microtubule organization
Identifier: 13.4.1
Parent bin: Cell cycle organisation > cytokinesis
Child terms with annotated genes: Cell cycle organisation > cytokinesis > preprophase microtubule organization > microtubule-associated protein (MOR1) (2); Cell cycle organisation > cytokinesis > preprophase microtubule organization > TON1-TRM-PP2A (TTP) preprophase band formation complex (24); Cell cycle organisation > cytokinesis > preprophase microtubule organization > mitosis division plane protein (TAN1) (2); Cell cycle organisation > cytokinesis > preprophase microtubule organization > microtubule orientation regulator (CLASP) (2); Cell cycle organisation > cytokinesis > preprophase microtubule organization > microtubule orientation-stabilizing factor (SABRE) (1); Cell cycle organisation > cytokinesis > preprophase microtubule organization > microtubule-based motor protein (Kinesin-14) (4)
